Crassaminicella profunda Ra1766H
================================

Carbohydrate-active enzymes of this genome, by CAZy family (locus or protein name [GenBank protein]).
Taxonomy ID: 1286698
Lineage: cellular organisms; Bacteria; Bacillati; Bacillota; Clostridia; Eubacteriales; Clostridiaceae; Crassaminicella
Glycoside Hydrolases (GH) in 21 proteins; GlycosylTransferases (GT) in 33 proteins; Polysaccharide Lyases (PL) in 1 proteins; Carbohydrate Esterases (CE) in 5 proteins; Carbohydrate-Binding Modules (CBM) in 16 proteins

GH3
  K7H06_16875 (NagZ) [QZY57561.1]
GH13
  K7H06_10430 [QZY57301.1]
GH18
  K7H06_01200 [QZY55662.1]
  K7H06_08485 [QZY56942.1]
  K7H06_13195 [QZY54008.1]
  K7H06_13025 [QZY53974.1]
GH23
  K7H06_06605 [QZY56584.1]
  K7H06_19735 [QZY55205.1]
  K7H06_06575 [QZY57461.1]
  K7H06_12310 [QZY53837.1]
GH26
  K7H06_01775 [QZY55773.1]
GH31
  K7H06_03965 [QZY56160.1]
GH73
  K7H06_19200 [QZY55102.1]
  K7H06_09915 [QZY57494.1]
GH77
  K7H06_03970 (MalQ) [QZY57430.1]
GH123
  K7H06_18235 [QZY54933.1]
GH126
  K7H06_03685 [QZY56115.1]
GHnc
  K7H06_11805 [QZY53745.1]
GT2
  K7H06_03690 [QZY56116.1]
  K7H06_00415 [QZY55546.1]
  K7H06_04900 [QZY56324.1]
  K7H06_04910 [QZY56326.1]
  K7H06_04895 (fragment) [QZY56323.1]
  K7H06_04815 [QZY56307.1]
  K7H06_07830 [QZY56819.1]
  K7H06_08905 [QZY57019.1]
GT4
  K7H06_00470 [QZY55557.1]
  K7H06_20465 (fragment) [QZY55339.1]
  K7H06_20480 [QZY55342.1]
  K7H06_00460 [QZY55555.1]
  K7H06_20430 [QZY55332.1]
  K7H06_00425 [QZY55548.1]
  K7H06_06185 [QZY56509.1]
  K7H06_20475 [QZY55341.1]
  K7H06_08920 [QZY57021.1]
GT26
  K7H06_01800 [QZY57401.1]
GT28
  K7H06_09790 (MurG) [QZY57182.1]
  K7H06_12290 [QZY53833.1]
GT28+GT28
  K7H06_05540 [QZY56389.1]
GT35
  K7H06_03975 [QZY57431.1]
GT51
  K7H06_05445 [QZY56370.1]
  K7H06_11520 [QZY53689.1]
GT84+GH189+GH94
  K7H06_01890 [QZY55792.1]
GT119
  K7H06_09795 (SpovE) [QZY57183.1]
  K7H06_06725 (RodA) [QZY56607.1]
  K7H06_03880 [QZY57427.1]
GTnc
  K7H06_02395 [QZY55886.1]
  K7H06_04880 [QZY56320.1]
  K7H06_08950 [QZY57027.1]
  K7H06_08945 [QZY57026.1]
  K7H06_08900 [QZY57018.1]
PLnc
  K7H06_20420 [QZY55330.1]
CE4
  K7H06_04485 (PdaB) [QZY56251.1]
  K7H06_05545 [QZY56390.1]
  K7H06_16200 [QZY54562.1]
CE9
  K7H06_05775 (NagA) [QZY56433.1]
  K7H06_01915 (NagA) [QZY57405.1]
CBM50
  K7H06_19420 [QZY55143.1]
  K7H06_21115 [QZY55462.1]
  K7H06_02880 [QZY55980.1]
  K7H06_19910 [QZY55238.1]
  K7H06_07270 [QZY56713.1]
  K7H06_11855 [QZY57513.1]
  K7H06_15895 (SafA) [QZY54507.1]
  K7H06_16155 [QZY54554.1]
CBM50+CBM50+CBM50
  K7H06_01850 [QZY55785.1]
CBM50+CBM50+CBM50+CBM50
  K7H06_20870 [QZY55416.1]
CBM50+GH18
  K7H06_12825 [QZY53935.1]
CBM54
  K7H06_01180 [QZY55658.1]
  K7H06_13690 [QZY54094.1]
  K7H06_13735 [QZY54103.1]
CBM66
  K7H06_10130 [QZY57245.1]
CBM66+CBM66
  K7H06_20235 [QZY55299.1]